Pathway: Chlorocyclohexane and chlorobenzene degradation - Klebsiella pasteurii
KEGG pathway kpas00361
Organism: Klebsiella pasteurii (Prokaryotes > Bacteria > Enterobacteria > Klebsiella)
Projected from a reference pathway through KEGG orthologs, so not all of it need apply to this organism.
Class: Metabolism > Xenobiotics biodegradation and metabolism

[Reactions]
2,5-Dichloro-carboxymethylenebut-2-en-4-olide => 2,5-Dichloro-4-oxohex-2-enedioate. 2,5-Dichloro-carboxymethylenebut-2-en-4-olide + H2O <=> 2,5-Dichloro-4-oxohex-2-enedioate (R06835, EC 3.1.1.45). Catalysed by carboxymethylenebutenolidase: LUW96_02805, LUW96_07770.
Chloroacetic acid => Glycolate. Chloroacetic acid + H2O <=> Glycolate + Hydrochloric acid (R05287, EC 3.8.1.2). Catalysed by 2-haloacid dehalogenase: LUW96_26155.
cis-2-Chloro-4-carboxymethylenebut-2-en-1,4-olide => 2-Chloromaleylacetate. cis-2-Chloro-4-carboxymethylenebut-2-en-1,4-olide + H2O <=> 2-Chloromaleylacetate (R05511, EC 3.1.1.45). Catalysed by carboxymethylenebutenolidase: LUW96_02805, LUW96_07770.
trans-4-Carboxymethylenebut-2-en-4-olide => 2-Maleylacetate. trans-4-Carboxymethylenebut-2-en-4-olide + H2O <=> 2-Maleylacetate (R06838, EC 3.1.1.45). Catalysed by carboxymethylenebutenolidase: LUW96_02805, LUW96_07770.
cis-4-Carboxymethylenebut-2-en-4-olide => 2-Maleylacetate. cis-4-Carboxymethylenebut-2-en-4-olide + H2O <=> 2-Maleylacetate (R03893, EC 3.1.1.45). Catalysed by carboxymethylenebutenolidase: LUW96_02805, LUW96_07770.
Protoanemonin => cis-Acetylacrylate. Protoanemonin + H2O <=> cis-Acetylacrylate (R05510, EC 3.1.1.45). Catalysed by carboxymethylenebutenolidase: LUW96_02805, LUW96_07770.
2,3,5-Trichlorodienelactone => 2,3,5-Trichloromaleylacetate. 2,3,5-Trichlorodienelactone + H2O <=> 2,3,5-Trichloromaleylacetate (R09136, EC 3.1.1.45). Catalysed by carboxymethylenebutenolidase: LUW96_02805, LUW96_07770.
